DTDP-L-rhamnose biosynthesis in Paraburkholderia fynbosensis

Class: Carbohydrate biosynthesis. Proteins placed by automatic annotation (unreviewed entries).

Member: dTDP-4-dehydrorhamnose 3,5-epimerase (EC 5.1.3.13). Genes: rmlC_1 (LMG27177_00534, A0A6J5FE08), rmlC_2 (LMG27177_01402, A0A6J5FLU4), rmlC_3 (LMG27177_07145, A0A6J5H4F2)
  dTDP-4-dehydro-6-deoxy-alpha-D-glucose = dTDP-4-dehydro-beta-L-rhamnose [RHEA:16969]
Member: dTDP-4-dehydrorhamnose reductase (EC 1.1.1.133). Genes: rmlD_1 (LMG27177_00594, A0A6J5FEN3), rmlD_2 (LMG27177_01401, A0A6J5FQP0)
  dTDP-beta-L-rhamnose + NADP(+) = dTDP-4-dehydro-beta-L-rhamnose + NADPH + H(+) [RHEA:21796]
